Agarivorans sp. QJM3NY_33

Carbohydrate-active enzymes of this genome, by CAZy family (locus or protein name [GenBank protein]).
Taxonomy ID: 3421432
Lineage: cellular organisms; Bacteria; Pseudomonadati; Pseudomonadota; Gammaproteobacteria; Alteromonadales; Alteromonadaceae; Agarivorans; unclassified Agarivorans
Glycoside Hydrolases (GH) in 45 proteins; GlycosylTransferases (GT) in 41 proteins; Polysaccharide Lyases (PL) in 13 proteins; Carbohydrate Esterases (CE) in 8 proteins; Carbohydrate-Binding Modules (CBM) in 15 proteins

GH1
  ACRRSY_02320 [XUY97194.1]
  ACRRSY_17785 [XUY95784.1]
GH3
  ACRRSY_10780 [XUY98798.1]
  ACRRSY_14625 [XUY95200.1]
  ACRRSY_14615 [XUY95198.1]
  ACRRSY_14025 (NagZ) [XUY95084.1]
GH4
  ACRRSY_16730 [XUY95588.1]
  ACRRSY_16405 [XUY95527.1]
GH9
  ACRRSY_02370 [XUY97204.1]
GH13
  ACRRSY_01510 [XUY97039.1]
  ACRRSY_05420 [XUY97786.1]
  ACRRSY_04050 (GlgX) [XUY97528.1]
  ACRRSY_15985 (GlgB) [XUY95451.1]
  ACRRSY_14355 [XUY95147.1]
  ACRRSY_02570 [XUY97244.1]
  ACRRSY_12750 [XUY94835.1]
  ACRRSY_10785 [XUY98799.1]
  ACRRSY_04415 [XUY97598.1]
  ACRRSY_15980 (GlgX) [XUY95450.1]
  ACRRSY_05410 [XUY97784.1]
  ACRRSY_18625 [XUY95942.1]
GH13+CBM26+CBM26
  ACRRSY_02565 [XUY97243.1]
GH14+GH14
  ACRRSY_09800 [XUY98609.1]
GH23
  ACRRSY_18910 [XUY95998.1]
  ACRRSY_20760 (MltF) [XUY96325.1]
  ACRRSY_15800 [XUY95416.1]
GH23+CBM50+CBM50+CBM50
  ACRRSY_20725 [XUY96318.1]
GH28
  ACRRSY_14425 [XUY95160.1]
GH32
  ACRRSY_16890 [XUY95615.1]
  ACRRSY_02690 [XUY97268.1]
GH42
  ACRRSY_21435 [XUY96453.1]
GH43
  ACRRSY_15480 [XUY95363.1]
GH53
  ACRRSY_06160 [XUY97923.1]
  ACRRSY_21440 [XUY96454.1]
GH73
  ACRRSY_13420 (FlgJ) [XUY94966.1]
GH77
  ACRRSY_15990 (MalQ) [XUY95452.1]
GH94
  ACRRSY_02345 [XUY97199.1]
GH103
  ACRRSY_17255 [XUY95679.1]
  ACRRSY_12380 (MltB) [XUY94775.1]
GH116
  ACRRSY_02350 [XUY97200.1]
GH119+CBM25
  ACRRSY_09025 [XUY98467.1]
GHnc
  ACRRSY_15385 [XUY95347.1]
  ACRRSY_18985 [XUY99041.1]
GT1
  ACRRSY_00520 [XUY96858.1]
GT2
  ACRRSY_17925 [XUY95812.1]
  ACRRSY_07540 [XUY98179.1]
  ACRRSY_03540 [XUY97432.1]
  ACRRSY_05775 (ArnC) [XUY97852.1]
  ACRRSY_17920 [XUY95811.1]
  ACRRSY_07435 [XUY98158.1]
  ACRRSY_13225 [XUY94929.1]
  ACRRSY_10330 [XUY98711.1]
  ACRRSY_03465 [XUY97418.1]
  ACRRSY_17935 [XUY95814.1]
  ACRRSY_18305 [XUY95884.1]
  ACRRSY_13540 [XUY94989.1]
  ACRRSY_03470 [XUY97419.1]
  ACRRSY_13260 [XUY94935.1]
  ACRRSY_07430 [XUY98157.1]
  ACRRSY_13240 [XUY94931.1]
GT4
  ACRRSY_13245 (fragment) [XUY94932.1]
  ACRRSY_07530 [XUY98177.1]
  ACRRSY_07525 [XUY98176.1]
  ACRRSY_07560 [XUY98183.1]
  ACRRSY_18310 [XUY95885.1]
  ACRRSY_18175 [XUY95862.1]
  ACRRSY_02095 (fragment) [XUY97152.1]
GT5
  ACRRSY_10165 (GlgA) [XUY98679.1]
GT9
  ACRRSY_03515 (WaaF) [XUY97427.1]
  ACRRSY_03550 [XUY97434.1]
  ACRRSY_03520 [XUY97428.1]
GT19
  ACRRSY_11700 (LpxB) [XUY94650.1]
GT28
  ACRRSY_00135 (MurG) [XUY96784.1]
GT30
  ACRRSY_03525 (WaaA) [XUY97429.1]
GT35
  ACRRSY_15765 [XUY95409.1]
GT51
  ACRRSY_06935 [XUY98068.1]
  ACRRSY_10095 (MtgA) [XUY98665.1]
  ACRRSY_07770 (MrcB) [XUY98223.1]
GT81
  ACRRSY_12755 [XUY94836.1]
GT83
  ACRRSY_05760 (ArnT) [XUY97849.1]
GT119
  ACRRSY_12385 (RodA) [XUY94776.1]
  ACRRSY_00140 (FtsW) [XUY96785.1]
GTnc
  ACRRSY_17905 [XUY95808.1]
  ACRRSY_13490 (PseG) [XUY94980.1]
PL1
  ACRRSY_22460 [XUY96649.1]
  ACRRSY_12720 [XUY94829.1]
  ACRRSY_22780 [XUY96711.1]
  ACRRSY_12715 [XUY94828.1]
PL1+CBM13
  ACRRSY_08945 [XUY98452.1]
PL2
  ACRRSY_07485 [XUY98168.1]
  ACRRSY_12350 [XUY94769.1]
PL7
  ACRRSY_10800 [XUY98802.1]
PL9
  ACRRSY_09705 [XUY98590.1]
  ACRRSY_07455 [XUY98162.1]
PL10
  ACRRSY_20135 (PelA) [XUY96216.1]
PL22
  ACRRSY_07315 [XUY98135.1]
CE4
  ACRRSY_21810 (PuuE) [XUY96524.1]
CE8
  ACRRSY_07445 [XUY98160.1]
  ACRRSY_16005 [XUY95455.2]
CE8+CE12
  ACRRSY_09470 [XUY98547.1]
CE9
  ACRRSY_17185 (NagA) [XUY95665.1]
CE11
  ACRRSY_00105 (LpxC) [XUY96778.1]
CE12
  ACRRSY_19005 [XUY96016.1]
CBM13+PL9
  ACRRSY_18110 [XUY95849.1]
CBM32
  ACRRSY_12345 [XUY94768.1]
  ACRRSY_12340 [XUY94767.1]
CBM34+GH13
  ACRRSY_15845 (MalZ) [XUY95424.1]
CBM41
  ACRRSY_10115 [XUY98669.1]
CBM41+CBM48+GH13
  ACRRSY_20870 (PulA) [XUY96344.1]
CBM50
  ACRRSY_00715 [XUY96893.1]
  ACRRSY_19105 [XUY96028.1]
  ACRRSY_10055 [XUY98659.1]
  ACRRSY_05660 [XUY97829.1]